# Riboflavin metabolism - Streptococcus acidominimus
KEGG pathway saco00740
Organism: Streptococcus acidominimus (Prokaryotes > Bacteria > Bacilli > Streptococcus)
Genes are placed on KEGG's reference pathway by orthology. The organism may not use every step.
Class: Metabolism > Metabolism of cofactors and vitamins

## Reactions
  5-Amino-6-(5'-phospho-D-ribitylamino)uracil => 5-Amino-6-(1-D-ribitylamino)uracil. 5-Amino-6-(5'-phospho-D-ribitylamino)uracil + H2O <=> 5-Amino-6-(1-D-ribitylamino)uracil + Orthophosphate (R07280, EC 3.1.3.104). Catalysed by 5-amino-6-(5-phospho-D-ribitylamino)uracil phosphatase: yidA_3 (SAME_00535).
  Riboflavin => FMN. ATP + Riboflavin <=> ADP + FMN (R00549, EC 2.7.1.26). Catalysed by riboflavin kinase / FMN adenylyltransferase: ribC (SAME_01163).
  FMN => FAD. ATP + FMN <=> Diphosphate + FAD (R00161, EC 2.7.7.2). Catalysed by riboflavin kinase / FMN adenylyltransferase: ribC.
  Dimethylallyl diphosphate => Dimethylallyl phosphate. Dimethylallyl diphosphate + H2O <=> Dimethylallyl phosphate + Orthophosphate (R12896, EC 3.6.1.-). Catalysed by ADP-ribose diphosphatase: nudF (SAME_01859).
